Alpha-ribazole biosynthesis in Nocardioides baekrokdamisoli

Class: Nucleoside biosynthesis. Proteins placed by automatic annotation (unreviewed entries).

Sub-pathway: alpha-ribazole from 5,6-dimethylbenzimidazole
Step 1 of 2: nicotinate-nucleotide--dimethylbenzimidazole phosphoribosyltransferase (EC 2.4.2.21). Genes: cobT (Back2_23960, A0A3G9J532)
  5,6-dimethylbenzimidazole + nicotinate beta-D-ribonucleotide = alpha-ribazole 5'-phosphate + nicotinate + H(+) [RHEA:11196]
